A KEGG organism pathway
Organism: Listeria marthii (Prokaryotes > Bacteria > Bacilli > Listeria)
Projected from a reference pathway through KEGG orthologs, so not all of it need apply to this organism.

Reactions
* D-Ornithine <=> 5-Amino-2-oxopentanoic acid. D-Ornithine + 2-Oxo acid <=> 5-Amino-2-oxopentanoic acid + D-Amino acid (R02459, EC 2.6.1.21). Catalysed by D-alanine transaminase: dat (LAX80_007760).
* D-Arginine <=> 5-Guanidino-2-oxopentanoate. D-Arginine + 2-Oxo acid <=> 5-Guanidino-2-oxopentanoate + D-Amino acid (R02924, EC 2.6.1.21). Catalysed by D-alanine transaminase: dat.
* L-Alanine <=> D-Alanine (R00401, EC 5.1.1.1). Catalysed by alanine racemase: alr (LAX80_004025).
* D-Alanine <=> Pyruvate. D-Alanine + 2-Oxoglutarate <=> Pyruvate + D-Glutamate (R01148, EC 2.6.1.21). Catalysed by D-alanine transaminase: dat.
* D-Alanine => D-Alanyl-D-alanine. ATP + 2 D-Alanine <=> ADP + Orthophosphate + D-Alanyl-D-alanine (R01150, EC 6.3.2.4). Catalysed by D-alanine-D-alanine ligase: LAX80_003865.
* D-Alanine <=> Pyruvate. D-Amino acid + Pyruvate <=> 2-Oxo acid + D-Alanine (R01344, EC 2.6.1.21). Catalysed by D-alanine transaminase: dat.
* D-Alanine => O-D-Alanyl-poly(ribitol phosphate). ATP + D-Alanine + Poly(ribitol phosphate) <=> AMP + Diphosphate + O-D-Alanyl-poly(ribitol phosphate) (R02718, EC 6.1.1.13). Catalysed by D-alanine--poly(phosphoribitol) ligase subunit 1: dltA (LAX80_004500); D-alanine--poly(phosphoribitol) ligase subunit 2: dltC (LAX80_004490).
* D-Glutamine => D-Glutamate. D-Glutamine + H2O <=> D-Glutamate + Ammonia (R01579, EC 3.5.1.2). Catalysed by phosphoribosylformylglycinamidine synthase subunit PurQ / glutaminase: purQ (LAX80_008655).
* D-Glutamate => UDP-N-acetylmuramoyl-L-alanyl-D-glutamate. ATP + UDP-N-acetylmuramoyl-L-alanine + D-Glutamate <=> ADP + Orthophosphate + UDP-N-acetylmuramoyl-L-alanyl-D-glutamate (R02783, EC 6.3.2.9). Catalysed by UDP-N-acetylmuramoylalanine--D-glutamate ligase: murD (LAX80_009935).
* L-Glutamate <=> D-Glutamate (R00260, EC 5.1.1.3). Catalysed by glutamate racemase: racE (LAX80_005750).
* D-Phenylalanine <=> Phenylpyruvate. D-Phenylalanine + 2-Oxoglutarate <=> Phenylpyruvate + D-Glutamate (R01582, EC 2.6.1.21). Catalysed by D-alanine transaminase: dat.
* LL-2,6-Diaminoheptanedioate <=> meso-2,6-Diaminoheptanedioate (R02735, EC 5.1.1.7). Catalysed by diaminopimelate epimerase: dapF (LAX80_009855).
* meso-2,6-Diaminoheptanedioate => L-Lysine. meso-2,6-Diaminoheptanedioate <=> L-Lysine + CO2 (R00451, EC 4.1.1.20). Catalysed by diaminopimelate decarboxylase: lysA (LAX80_009600).
* D-Lysine => 6-Amino-2-oxohexanoate. D-Lysine + 2-Oxo acid <=> 6-Amino-2-oxohexanoate + D-Amino acid (R02851, EC 2.6.1.21). Catalysed by D-alanine transaminase: dat.

This pathway is D-Amino acid metabolism - Listeria marthii.
KEGG pathway lmar00470
Class: Metabolism > Metabolism of other amino acids
